Siroheme biosynthesis in Martelella mediterranea

Class: Porphyrin-containing compound metabolism. Proteins placed by automatic annotation (unreviewed entries).

Sub-pathway: sirohydrochlorin from precorrin-2
Step 1 of 1: precorrin-2 dehydrogenase (EC 1.3.1.76). Genes: EDC90_101344 (A0A4R3NSK7), EDC90_100448 (A0A4R3NWN7)
  precorrin-2 + NAD(+) = sirohydrochlorin + NADH + 2 H(+) [RHEA:15613]
